A KEGG organism pathway
Organism: Mycobacterium shinjukuense (Prokaryotes > Bacteria > Actinomycetota > Mycobacterium)
Projected from a reference pathway through KEGG orthologs, so not all of it need apply to this organism.

Reaction sequence 1 (genes listed for only part of it)
(1) Phosphoenolpyruvate + D-Erythrose 4-phosphate => 2-Dehydro-3-deoxy-D-arabino-heptonate 7-phosphate. Phosphoenolpyruvate + D-Erythrose 4-phosphate + H2O <=> 2-Dehydro-3-deoxy-D-arabino-heptonate 7-phosphate + Orthophosphate (R01826, EC 2.5.1.54). Catalysed by 3-deoxy-7-phosphoheptulonate synthase: aroG (MSHI_10950).
(2) 2-Dehydro-3-deoxy-D-arabino-heptonate 7-phosphate => 3-Dehydroquinate. 2-Dehydro-3-deoxy-D-arabino-heptonate 7-phosphate <=> 3-Dehydroquinate + Orthophosphate (R03083, EC 4.2.3.4). Catalysed by 3-dehydroquinate synthase: aroB (MSHI_18790).
(3) 3-Dehydroquinate <=> 3-Dehydroshikimate. 3-Dehydroquinate <=> 3-Dehydroshikimate + H2O (R03084, EC 4.2.1.10). Catalysed by 3-dehydroquinate dehydratase II: aroQ (MSHI_18780).
(4) 3-Dehydroshikimate <=> Shikimate. Reaction R02413. No gene is listed for this step.
(5) Shikimate => Shikimate 3-phosphate. ATP + Shikimate <=> ADP + Shikimate 3-phosphate (R02412, EC 2.7.1.71). Catalysed by shikimate kinase: aroK (MSHI_18800).
(6) Shikimate 3-phosphate <=> 5-O-(1-Carboxyvinyl)-3-phosphoshikimate. Phosphoenolpyruvate + Shikimate 3-phosphate <=> Orthophosphate + 5-O-(1-Carboxyvinyl)-3-phosphoshikimate (R03460, EC 2.5.1.19). Catalysed by 3-phosphoshikimate 1-carboxyvinyltransferase: aroA (MSHI_24580).
(7) 5-O-(1-Carboxyvinyl)-3-phosphoshikimate => Chorismate. 5-O-(1-Carboxyvinyl)-3-phosphoshikimate <=> Chorismate + Orthophosphate (R01714, EC 4.2.3.5). Catalysed by chorismate synthase: aroC (MSHI_18810).

Reaction sequence 2 (genes listed for only part of it)
(1) Chorismate => Anthranilate. Chorismate + Ammonia <=> Anthranilate + Pyruvate + H2O (R00985, EC 4.1.3.27). Catalysed by anthranilate synthase component I: trpE (MSHI_15980). Alternatively: Chorismate + L-Glutamine <=> Anthranilate + Pyruvate + L-Glutamate (R00986, EC 4.1.3.27). Catalysed by anthranilate synthase component I: trpE.
(2) Anthranilate <=> N-(5-Phospho-D-ribosyl)anthranilate. Reaction R01073. No gene is listed for this step.
(3) N-(5-Phospho-D-ribosyl)anthranilate <=> 1-(2-Carboxyphenylamino)-1-deoxy-D-ribulose 5-phosphate (R03509, EC 5.3.1.24). Catalysed by phosphoribosyl isomerase A: priA_1 (MSHI_16050).
(4) 1-(2-Carboxyphenylamino)-1-deoxy-D-ribulose 5-phosphate <=> Indoleglycerol phosphate. 1-(2-Carboxyphenylamino)-1-deoxy-D-ribulose 5-phosphate <=> Indoleglycerol phosphate + CO2 + H2O (R03508, EC 4.1.1.48). Catalysed by indole-3-glycerol phosphate synthase: trpC (MSHI_15960).
(5) Indoleglycerol phosphate <=> L-Tryptophan. L-Serine + Indoleglycerol phosphate <=> L-Tryptophan + D-Glyceraldehyde 3-phosphate + H2O (R02722, EC 4.2.1.20). Catalysed by tryptophan synthase alpha chain: trpA (MSHI_15940); tryptophan synthase beta chain: trpB (MSHI_15950).

Reaction sequence 3
(1) Chorismate <=> Prephenate (R01715, EC 5.4.99.5). Catalysed by chorismate mutase: MSHI_01360.
(2) Prephenate => Phenylpyruvate. Prephenate <=> Phenylpyruvate + H2O + CO2 (R01373, EC 4.2.1.51). Catalysed by prephenate dehydratase: pheA (MSHI_34380).
(3) Phenylpyruvate <=> L-Phenylalanine. L-Phenylalanine + 2-Oxoglutarate <=> Phenylpyruvate + L-Glutamate (R00694, EC 2.6.1.9). Catalysed by histidinol-phosphate aminotransferase: hisC (MSHI_16080), pat (MSHI_33850).

Reaction sequence 4
(1) Chorismate <=> Prephenate. Reaction R01715 (MSHI_01360), as in step 1 of reaction sequence 3.
(2) Prephenate <=> 3-(4-Hydroxyphenyl)pyruvate. Prephenate + NAD+ <=> 3-(4-Hydroxyphenyl)pyruvate + CO2 + NADH + H+ (R01728, EC 1.3.1.12). Catalysed by prephenate dehydrogenase: tyrA (MSHI_33650).
(3) 3-(4-Hydroxyphenyl)pyruvate <=> L-Tyrosine. L-Tyrosine + 2-Oxoglutarate <=> 3-(4-Hydroxyphenyl)pyruvate + L-Glutamate (R00734, EC 2.6.1.9). Catalysed by histidinol-phosphate aminotransferase: hisC, pat.

Further reactions
L-Arogenate => L-Phenylalanine. L-Arogenate <=> L-Phenylalanine + H2O + CO2 (R00691, EC 4.2.1.51). Catalysed by prephenate dehydratase: pheA.
Indoleglycerol phosphate <=> Indole. Indoleglycerol phosphate <=> Indole + D-Glyceraldehyde 3-phosphate (R02340, EC 4.2.1.20). Catalysed by tryptophan synthase alpha chain: trpA; tryptophan synthase beta chain: trpB.
Indole => L-Tryptophan. L-Serine + Indole <=> L-Tryptophan + H2O (R00674, EC 4.2.1.20). Catalysed by tryptophan synthase alpha chain: trpA; tryptophan synthase beta chain: trpB.

This pathway is Phenylalanine, tyrosine and tryptophan biosynthesis - Mycobacterium shinjukuense.
KEGG pathway mshj00400
Class: Metabolism > Amino acid metabolism
